Organism: Marchantia polymorpha
Source: MapMan bin assignment (MapMan store resource 538)

Genes assigned to this bin (1):
- mapoly0078s0023

MapMan bin: Cellular respiration > oxidative phosphorylation > ATP synthase complex > membrane MF0 subcomplex > subunit g
Identifier: 2.4.6.1.7
Parent bin: Cellular respiration > oxidative phosphorylation > ATP synthase complex > membrane MF0 subcomplex
